A KEGG organism pathway
Organism: Candidatus Thioglobus autotrophicus (Prokaryotes > Bacteria > other Gammaproteobacteria > Thioglobus)
Derived from the reference map by orthology, which does not show that the pathway is active here.

Reactions
  Cyclohexane-1-carboxylate => trans-4-Hydroxycyclohexanecarboxylate. Cyclohexane-1-carboxylate + 2 Reduced ferredoxin + Oxygen + 2 H+ <=> trans-4-Hydroxycyclohexanecarboxylate + 2 Oxidized ferredoxin + H2O (R13327, EC 1.14.15.40). Catalysed by ferredoxin, 2Fe-2S: SP60_07675.
  Glutaconyl-1-CoA => Crotonoyl-CoA. Glutaconyl-1-CoA <=> Crotonoyl-CoA + CO2 (R03028, EC 1.3.8.6, 7.2.4.5). Catalysed by carboxybiotin decarboxylase: SP60_01745.

This pathway is Benzoate degradation - Candidatus Thioglobus autotrophicus.
KEGG pathway tho00362
Class: Metabolism > Xenobiotics biodegradation and metabolism
